Organism: Tarenaya hassleriana
Source: MapMan bin assignment (PLAZA 5.0)

Genes assigned to this bin (2):
- THA.LOC104814568
- THA.LOC104814569

MapMan bin: RNA processing > pre-mRNA splicing > spliceosome-associated non-snRNP MOS4-associated complex (MAC) > associated components > component SKIP/MAC6
Identifier: 16.2.5.2.2
Parent bin: RNA processing > pre-mRNA splicing > spliceosome-associated non-snRNP MOS4-associated complex (MAC) > associated components
